Photobacterium_phosphoreum_MAG_01_testmultiplegenomes (TheMEMOLab/SalmonMicrobialGenomeAtlas_SMGA): Lysine metabolism
Organism: Photobacterium phosphoreum
10 reactions and 7 genes.

1. diaminopimelate epimerase (DAPE), EC 5.1.1.7
   LL-2,6-Diaminoheptanedioate <-> meso-2,6-Diaminoheptanedioate  (cytosol)
   Genes: Photobacterium_phosphoreum_MAG_01__testmultiplegenomes.RAST.CDS.983

2. diaminopimelate decarboxylase (DAPDC), EC 4.1.1.20
   meso-2,6-Diaminoheptanedioate + proton -> Carbon dioxide + L-lysine  (cytosol)
   Genes: Photobacterium_phosphoreum_MAG_01__testmultiplegenomes.RAST.CDS.984

3. Lysine 2,3-aminomutase (EC 5.4.3.2) (LYSAM)
   L-lysine <-> (3S)-3,6-Diaminohexanoate  (cytosol)
   Genes: Photobacterium_phosphoreum_MAG_01__testmultiplegenomes.RAST.CDS.394

4. lysine decarboxylase (LYSDC), EC 4.1.1.18
   proton + L-lysine -> 1,5-Diaminopentane + Carbon dioxide  (cytosol)
   Genes: Photobacterium_phosphoreum_MAG_01__testmultiplegenomes.RAST.CDS.767

5. dihydrodipicolinate synthase (DHDPS)
   L-Aspartate 4-semialdehyde + Pyruvate -> 2,3-Dihydrodipicolinate + 2 Water + proton  (cytosol)
   Genes: Photobacterium_phosphoreum_MAG_01__testmultiplegenomes.RAST.CDS.653

6. dihydrodipicolinate reductase (NADPH) (DHDPRy), EC 1.3.1.26
   2,3-Dihydrodipicolinate + proton + Nicotinamide adenine dinucleotide phosphate - reduced -> Nicotinamide adenine dinucleotide phosphate + 2,3,4,5-Tetrahydrodipicolinate  (cytosol)
   Genes: Photobacterium_phosphoreum_MAG_01__testmultiplegenomes.RAST.CDS.1269

7. diaminopimelate dehydrogenase (DAPDH)
   2 proton + Nicotinamide adenine dinucleotide phosphate - reduced + Ammonium + 2,3,4,5-Tetrahydrodipicolinate -> meso-2,6-Diaminoheptanedioate + Nicotinamide adenine dinucleotide phosphate  (cytosol)

8. 2,3,4,5-Tetrahydrodipicolinate:NAD+ oxidoreductase (THDPOR)
   Nicotinamide adenine dinucleotide + 2,3,4,5-Tetrahydrodipicolinate <-> 2,3-Dihydrodipicolinate + proton + Nicotinamide adenine dinucleotide - reduced  (cytosol)
   Genes: Photobacterium_phosphoreum_MAG_01__testmultiplegenomes.RAST.CDS.1269

9. tetrahydrodipicolinate succinylase (THDPS), EC 2.3.1.117
   Water + Succinyl-CoA + 2,3,4,5-Tetrahydrodipicolinate -> Coenzyme A + N-Succinyl-2-L-amino-6-oxoheptanedioate  (cytosol)
   Genes: Photobacterium_phosphoreum_MAG_01__testmultiplegenomes.RAST.CDS.482

10. L-2-Amino-6-oxopimelate conversion to 2,3,4,5-Tetrahydrodipicolinate (spontaneous) (L2A6ODs)
   L-2-Amino-6-oxopimelate -> Water + proton + 2,3,4,5-Tetrahydrodipicolinate  (cytosol)